L-arginine biosynthesis in Pseudomonas chlororaphis

Class: Amino-acid biosynthesis. Proteins placed by automatic annotation (unreviewed entries).

Sub-pathway: N(2)-acetyl-L-ornithine from L-glutamate
Step 1 of 4: amino-acid N-acetyltransferase (EC 2.3.1.1). Genes: argA (VM99_02825, A0A0G3G9A1)
  L-glutamate + acetyl-CoA = N-acetyl-L-glutamate + CoA + H(+) [RHEA:24292]
Step 1 of 4: amino-acid N-acetyltransferase (EC 2.3.1.1); glutamate N-acetyltransferase (EC 2.3.1.35). Genes: argJ (VM99_11760, A0A0G3GC54)
  L-glutamate + acetyl-CoA = N-acetyl-L-glutamate + CoA + H(+) [RHEA:24292]
  N(2)-acetyl-L-ornithine + L-glutamate = N-acetyl-L-glutamate + L-ornithine [RHEA:15349]
Step 2 of 4: acetylglutamate kinase (EC 2.7.2.8). Genes: argB (VM99_02175, A0A0G3G8Y1)
  N-acetyl-L-glutamate + ATP = N-acetyl-L-glutamyl 5-phosphate + ADP [RHEA:14629]
Step 3 of 4: N-acetyl-gamma-glutamyl-phosphate reductase (EC 1.2.1.38). Genes: argC (VM99_20900, A0A0G3GNP6)
  N-acetyl-L-glutamate 5-semialdehyde + phosphate + NADP(+) = N-acetyl-L-glutamyl 5-phosphate + NADPH + H(+) [RHEA:21588]
Step 4 of 4: acetylornithine transaminase (EC 2.6.1.11). Genes: argD (VM99_11055, A0A0G3GBH4), argD (VM99_19525, A0A0G3GG30)
  N(2)-acetyl-L-ornithine + 2-oxoglutarate = N-acetyl-L-glutamate 5-semialdehyde + L-glutamate [RHEA:18049]

Sub-pathway: carbamoyl phosphate from bicarbonate
Step 1 of 1: carbamoyl-phosphate synthase (glutamine-hydrolyzing) (EC 6.3.5.5). Genes: carA (VM99_20455, A0A0G3GGT3)
  hydrogencarbonate + L-glutamine + 2 ATP + H2O = carbamoyl phosphate + L-glutamate + 2 ADP + phosphate + 2 H(+) [RHEA:18633]
  L-glutamine + H2O = L-glutamate + NH4(+) [RHEA:15889]
Step 1 of 1: carbamoyl-phosphate synthase (glutamine-hydrolyzing) (EC 6.3.5.5); carbamoyl-phosphate synthase (ammonia) (EC 6.3.4.16). Genes: carB (VM99_20450, A0A0G3GLD9)
  hydrogencarbonate + L-glutamine + 2 ATP + H2O = carbamoyl phosphate + L-glutamate + 2 ADP + phosphate + 2 H(+) [RHEA:18633]
  hydrogencarbonate + NH4(+) + 2 ATP = carbamoyl phosphate + 2 ADP + phosphate + 2 H(+) [RHEA:18029]

Sub-pathway: L-arginine from L-ornithine and carbamoyl phosphate
Step 2 of 3: argininosuccinate synthase (EC 6.3.4.5). Genes: argG (VM99_11405, A0A0G3GBZ8)
  L-citrulline + L-aspartate + ATP = 2-(N(omega)-L-arginino)succinate + AMP + diphosphate + H(+) [RHEA:10932]
Step 3 of 3: argininosuccinate lyase (EC 4.3.2.1). Genes: argH (VM99_02510, A0A0G3G6T9)
  2-(N(omega)-L-arginino)succinate = fumarate + L-arginine [RHEA:24020]
